UMP biosynthesis via salvage pathway in Lachancea fermentati

Class: Pyrimidine metabolism. Proteins placed by automatic annotation (unreviewed entries).

Sub-pathway: UMP from uridine
Step 1 of 1: uridine/cytidine kinase (EC 2.7.1.48). Genes: LAFE_0C02344G (A0A1G4M9D1)
  uridine + ATP = UMP + ADP + H(+) [RHEA:16825]
  cytidine + ATP = CMP + ADP + H(+) [RHEA:24674]
